1-deoxy-D-xylulose 5-phosphate biosynthesis in Streptomyces nymphaeiformis

Class: Metabolic intermediate biosynthesis. Proteins placed by automatic annotation (unreviewed entries).

Sub-pathway: 1-deoxy-D-xylulose 5-phosphate from D-glyceraldehyde 3-phosphate and pyruvate
Step 1 of 1: 1-deoxy-D-xylulose-5-phosphate synthase (EC 2.2.1.7). Genes: dxs (GGE06_006045, A0A7W7U7J3)
  D-glyceraldehyde 3-phosphate + pyruvate + H(+) = 1-deoxy-D-xylulose 5-phosphate + CO2 [RHEA:12605]
